Clusters of the STRING functional association network
Organism: Dictyostelium discoideum
Each line gives the genes, then the name.

calB, gapA, calA, mhcA, mlcE, mlcR, mlkA, myoB, myoD, myoC, mhkA, myoH, myoJ, mlcB, DDB_G0289563, ctxA, rgaA, DDB0218211, ctxB, mtpn, vwkA, mlcD, iplA, myoI -> Mixed, incl. Myosin, and Alpha-catenin binding
DDB_G0302588, DDB0219491, DDB0188573, DDB0188529, DDB0219411, DDB_G0288509, DDB_G0288507, DDB_G0288503, DDB0219297, DDB0187571, DDB0187090, DDB0186744, DDB0186586, DDB0186255, DDB0185675, DDB0218529, DDB0206388, DDB_G0280097, DDB0205928, DDB0205927, DDB0205926, DDB0218194, DDB0218193, DDB0205464, DDB0217923, DDB0202521, DDB0202554, DDB_G0273707, DDB0217089, DDB0217012, DDB0206567, DDB0216880, DDB0216878, DDB0216873, DDB0216748, mgp2, mgp3, DDB_G0269096, DDB_G0269040, DDB0202201, gacO, DDB0167241, DDB0202532, DDB0169056 -> Mixed, incl. EGF-like domain, and N-acetyltransferase
DDB_G0302588, DDB0219491, DDB0188573, DDB0188529, DDB0219411, DDB_G0288509, DDB_G0288507, DDB_G0288503, DDB0219297, DDB0187571, DDB0187090, DDB0186744, DDB0186255, DDB0185675, DDB0218529, DDB_G0280097, DDB0205928, DDB0205926, DDB0218194, DDB0218193, DDB0205464, DDB0217923, DDB0202521, DDB0202554, DDB_G0273707, DDB0217089, DDB0217012, DDB0206567, DDB0216880, DDB0216878, DDB0216873, mgp2, mgp3, DDB_G0269096, DDB_G0269040, DDB0202201, gacO, DDB0202532 -> Mixed, incl. EGF domain, unclasssified subfamily, and N-acetyltransferase
DDB_G0302588, DDB0188573, DDB0188529, DDB0219411, DDB_G0288509, DDB_G0288507, DDB_G0288503, DDB0187571, DDB0186744, DDB0185675, DDB0218529, DDB_G0280097, DDB0205928, DDB0205926, DDB0218194, DDB0218193, DDB0205464, DDB0217923, DDB0202521, DDB0202554, DDB_G0273707, DDB0217089, DDB0217012, DDB0206567, DDB0216880, DDB0216878, DDB0216873, mgp2, DDB_G0269096, DDB0202201, gacO, DDB0202532 -> Mixed, incl. EGF domain, unclasssified subfamily, and N-acetyltransferase
DDB_G0302588, DDB0188573, DDB0188529, DDB0219411, DDB_G0288509, DDB_G0288503, DDB0187571, DDB0186744, DDB0185675, DDB0218529, DDB_G0280097, DDB0205928, DDB0205926, DDB0218194, DDB0218193, DDB0205464, DDB0217923, DDB0202521, DDB0202554, DDB_G0273707, DDB0217089, DDB0206567, DDB0216878, mgp2, DDB0202201, DDB0202532 -> Mixed, incl. EGF domain, unclasssified subfamily, and N-acetyltransferase
DDB_G0302588, DDB0188573, DDB0188529, DDB0219411, DDB_G0288509, DDB0187571, DDB0186744, DDB0185675, DDB_G0280097, DDB0205928, DDB0205926, DDB0218194, DDB0218193, DDB0205464, DDB0217923, DDB0202521, DDB0202554, DDB_G0273707, DDB0206567, DDB0202201 -> Mixed, incl. EGF domain, unclasssified subfamily, and HPP family
DDB0188573, DDB0187571, DDB0186744, DDB0218194, DDB0202521, DDB_G0273707, DDB0206567, DDB0202201 -> Mixed, incl. HPP family, and EGF domain, unclasssified subfamily
calB, gapA, calA, mhcA, mlcE, mlcR, myoB, myoD, myoC, myoJ, mlcB, DDB_G0289563, ctxA, rgaA, DDB0218211, ctxB, vwkA, mlcD, iplA -> Myosin, and Alpha-catenin binding
DDB_G0302588, DDB0188529, DDB_G0288509, DDB0185675, DDB0205928, DDB0218193, DDB0217923, DDB0202554 -> Mixed, incl. Cyclin-dependent kinase 5 activator, and ArfGAP ACAP1/2/3-like
calB, calA, myoC, myoJ, DDB_G0289563, vwkA, mlcD, iplA -> Mixed, incl. Actin wave, and Myosin I binding
DDB0219877, vti1A, ykt6, sybB, vps45, Syn1A, scfd1, syn8B, syn7A, DDB0186475, DDB0186473, snpA, vamp7A, Syn10, syn6, sec1, DDB0185714, Vti1B, DDB_G0283011, DDB_G0282433, DDB0218182, syn7B, syn5, Syn16A, DDB0203874, DDB0202500, syn8A, DDB_G0269942, Syn1B, DDB0202238, Sec20, sybA, nsfA, Syn16B, vamp7B, snpC -> SNARE complex
DDB0219877, vti1A, ykt6, sybB, Syn1A, scfd1, syn8B, syn7A, snpA, vamp7A, Syn10, syn6, sec1, DDB0185714, Vti1B, DDB_G0283011, DDB_G0282433, DDB0218182, syn7B, syn5, Syn16A, syn8A, DDB_G0269942, Syn1B, DDB0202238, sybA, nsfA, Syn16B, vamp7B, snpC -> SNARE interactions in vesicular transport, and Syntaxin-like protein
DDB0219877, vti1A, ykt6, scfd1, syn8B, syn7A, snpA, vamp7A, Syn10, syn6, DDB0185714, Vti1B, DDB_G0283011, DDB_G0282433, DDB0218182, syn7B, syn5, Syn16A, syn8A, DDB_G0269942, DDB0202238, nsfA, Syn16B, vamp7B, snpC -> SNARE complex
vti1A, ykt6, syn8B, syn7A, vamp7A, Syn10, syn6, Vti1B, Syn16A, syn8A, Syn16B, vamp7B -> SNARE interactions in vesicular transport
Syn10, syn6, Vti1B, Syn16A, Syn16B -> Syntaxin 6, N-terminal, and Syntaxin/epimorphin, conserved site
DDB0219877, scfd1, snpA, DDB0185714, DDB_G0282433, syn5, DDB_G0269942, DDB0202238, nsfA, snpC -> SNARE interactions in vesicular transport, and NSF attachment protein
DDB0185714, DDB_G0282433, syn5, DDB_G0269942, DDB0202238 -> Cargo concentration in the ER, and Golgi medial cisterna
sybB, Syn1A, sec1, Syn1B, sybA -> Other interleukin signaling
vps39, rabK2, DDB_G0294571, rabK3, DDB_G0276007, vacA2, Vps33, rabN2, rabK1, rabN1, rabL, rabM, DDB_G0288589, DDB_G0288237, Vps41, rab32D, rab5B, DDB0205089, Mon1, DDB0205758, vps11, DDB0218004, DDB0229988, DDB0217762, vps16, Vps18, DDB0216684 -> RHOBTB3 ATPase cycle, and HOPS complex
vps39, DDB_G0276007, vacA2, Vps33, DDB_G0288589, Vps41, rab32D, rab5B, DDB0205089, Mon1, vps11, DDB0218004, DDB0217762, vps16, Vps18 -> HOPS complex, and CORVET complex
vps39, vacA2, Vps33, DDB_G0288589, Vps41, DDB0205089, Mon1, vps11, vps16, Vps18 -> HOPS complex, and Mon1-Ccz1 complex
Vps33, Vps41, vps11, vps16, Vps18 -> Vacuole fusion
rabK2, DDB_G0294571, rabK3, rabN2, rabK1, rabN1, rabL, rabM, DDB0205758, DDB0229988 -> Phagosome-lysosome fusion
rabK1, rabN1, rabL, DDB0205758, DDB0229988 -> RHOBTB3 ATPase cycle
gapA, mhcA, mlcE, mlcR, ctxA, rgaA, DDB0218211, ctxB -> Myosin II complex, and Cortexillin, coiled coil
hatB, DDB_G0294577, DDB_G0294569, Vps52A, DDB0192055, Vps52B, DDB0191785, cog6, rabG1, rabG2, cog5, arl1, vps51, cog7, DDB0186739, DDB0186641, DDB0186291, arlD, DDB0230049, cog3, cog2, DDB0205791, rsmH, cog1, DDB0217472, vps54, cog8, sys1, rabT2, rabT1, cog4, DG1122, eipr1, Vps52C, rabH, DDB_G0294583, rabR, DDB0167813 -> Intra-Golgi traffic, and GARP complex
DDB_G0294577, DDB_G0294569, DDB0191785, cog6, rabG1, rabG2, cog5, cog7, DDB0230049, cog3, cog2, rsmH, cog1, cog8, rabT2, rabT1, cog4, rabH, DDB_G0294583, rabR, DDB0167813 -> Intra-Golgi traffic
DDB_G0294577, DDB_G0294569, DDB0191785, cog6, rabG2, cog5, cog7, DDB0230049, cog3, cog2, cog1, cog8, rabT2, cog4, DDB_G0294583, rabR -> Mixed, incl. Golgi transport complex, and COG4 transport protein
DDB0191785, cog6, rabG2, cog5, cog7, cog3, cog2, cog1, cog8, rabT2, cog4 -> Golgi transport complex, and COG4 transport protein
cog6, cog5, cog7, cog3, cog8, cog4 -> Golgi transport complex
hatB, Vps52A, DDB0192055, Vps52B, arl1, vps51, DDB0186739, DDB0186641, DDB0186291, arlD, DDB0205791, DDB0217472, vps54, sys1, DG1122, eipr1, Vps52C -> Mixed, incl. GARP complex, and Syndetin
hatB, Vps52A, Vps52B, vps51, DDB0186739, DDB0186641, DDB0186291, vps54, eipr1, Vps52C -> GARP complex, and Syndetin
Vps52A, vps51, DDB0186739, vps54, Vps52C -> GARP complex
arl1, arlD, DDB0205791, sys1, DG1122 -> Ric1-Rgp1 guanyl-nucleotide exchange factor complex, and Golgi to plasma membrane protein transport
exoc5, rabggtb, DDB_G0291396, Rab1C, rab8A, rab8B, rab2A, rab14, rab11A, vilB, DDB_G0290827, rabZ, exoc6, exoc3, pter, DDB0184538, rab4, DDB0184242, gnt2, DDB0219647, rabP, DDB0188631, rab18, DDB0188445, DDB0188123, rab11B, DDB0187316, DDB0218662, exoc1, exoc4, rab32A, DDB0203971, DDB0206416, DDB0206402, exoc2, exoc8, DDB0205871, rab11C, rabX, exoc7, rab2B, DDB0216929, DDB0202870, rabggta, rabQ, rab6, DDB0189731, rab24, nca2, DDB0167176, rab5A, rab32C, rabJ -> Mixed, incl. Rab subfamily of small GTPases, and Exocyst
rabggtb, Rab1C, rab8A, rab8B, rab2A, rab14, vilB, DDB_G0290827, rabZ, rab4, DDB0184242, DDB0219647, rabP, rab18, DDB0188445, DDB0188123, DDB0218662, rab32A, DDB0203971, DDB0206416, DDB0206402, DDB0205871, rabX, rab2B, DDB0216929, rabggta, rabQ, rab6, DDB0189731, rab24, rab5A, rab32C, rabJ -> RAB geranylgeranylation, and Domain present in VPS9
rabggtb, Rab1C, rab8A, rab8B, rab2A, rab14, rabZ, rab4, DDB0184242, DDB0219647, rabP, rab18, DDB0188445, DDB0188123, DDB0218662, DDB0203971, DDB0206416, DDB0206402, DDB0205871, rabX, rab2B, DDB0216929, rabggta, rab6, DDB0189731, rab24, rab5A, rabJ -> RAB geranylgeranylation, and Domain present in VPS9
rabggtb, Rab1C, rab8A, rab8B, rab2A, rab14, rabZ, rab4, DDB0188123, DDB0206402, rabX, rab2B, rabggta, rab6, DDB0189731, rab24, rab5A, rabJ -> Rab subfamily of small GTPases, and Rab-protein geranylgeranyltransferase complex
rabggtb, rab8A, rab8B, rab14, rabZ, DDB0206402, rabX, rabggta, rab6, DDB0189731, rab24, rab5A, rabJ -> Mixed, incl. Glutamate Neurotransmitter Release Cycle, and Rab-protein geranylgeranyltransferase complex
rabggtb, rab8A, rab8B, DDB0206402, rabggta -> Rab-protein geranylgeranyltransferase complex, and GTPase activating protein binding
